Organism: Drosophila mauritiana. Proteins placed by automatic annotation (unreviewed entries).

Sub-pathway: 5-aminolevulinate from glycine
Step 1 of 1: 5-aminolevulinate synthase (EC 2.3.1.37). Genes: LOC117138119 (A0A6P8K0N6)
  succinyl-CoA + glycine + H(+) = 5-aminolevulinate + CO2 + CoA [RHEA:12921]

Sub-pathway: coproporphyrinogen-III from 5-aminolevulinate
Step 1 of 4: porphobilinogen synthase (EC 4.2.1.24). Genes: LOC117140389 (A0A6P8JRK2)
  2 5-aminolevulinate = porphobilinogen + 2 H2O + H(+) [RHEA:24064]
Step 3 of 4: uroporphyrinogen-III synthase (EC 4.2.1.75). Genes: LOC117148203 (A0A6P8KQQ7), LOC117144691 (A0A6P8KRF6)
  hydroxymethylbilane = uroporphyrinogen III + H2O [RHEA:18965]
Step 4 of 4: uroporphyrinogen decarboxylase (EC 4.1.1.37). Genes: LOC117136457 (A0A6P8JCP0)
  uroporphyrinogen III + 4 H(+) = coproporphyrinogen III + 4 CO2 [RHEA:19865]

Sub-pathway: protoporphyrin-IX from protoporphyrinogen-IX
Step 1 of 1: protoporphyrinogen oxidase (EC 1.3.3.4). Genes: LOC117142836 (A0A6P8KFM3)
  protoporphyrinogen IX + 3 O2 = protoporphyrin IX + 3 H2O2 [RHEA:25576]

Not placed at a step:
Other members. Genes: LOC117139657 (A0A6P8JNN9), LOC117150601 (A0A6P8KSY6)

Pathway: protoporphyrin-IX biosynthesis (porphyrin-containing compound metabolism) in Drosophila mauritiana.
